Organism: Eucalyptus grandis
Source: MapMan bin assignment (MapMan 3, Phytozome 201)

Genes assigned to this bin (1):
- phosphatidylcholine

MapMan bin: lipid metabolism
Identifier: 11.1019
Parent bin: lipid metabolism
